Organism: Junco hyemalis. Proteins placed by automatic annotation (unreviewed entries).

Member: aldose 1-epimerase (EC 5.1.3.3). Genes: ENSJHYG00000000616.1 (A0A8C5ICF2)
  alpha-D-glucose = beta-D-glucose [RHEA:10264]
  alpha-D-galactose = beta-D-galactose [RHEA:28675]
Member: hexokinase (EC 2.7.1.1); glucokinase (EC 2.7.1.2). Genes: ENSJHYG00000010154.1 (A0A8C5J8C7), ENSJHYG00000010026.1 (A0A8C5NNK7)
  D-glucose + ATP = D-glucose 6-phosphate + ADP + H(+) [RHEA:17825]
  a D-hexose + ATP = a D-hexose 6-phosphate + ADP + H(+) [RHEA:22740]
Member: hexokinase (EC 2.7.1.1); glucokinase (EC 2.7.1.2). Genes: ENSJHYG00000003003.1 (A0A8C5IHF1), ENSJHYG00000009099.1 (A0A8C5J3U0), ENSJHYG00000010154.1 (A0A8C5J8U8)
  D-glucose + ATP = D-glucose 6-phosphate + ADP + H(+) [RHEA:17825]
  a D-hexose + ATP = a D-hexose 6-phosphate + ADP + H(+) [RHEA:22740]
  D-fructose + ATP = D-fructose 6-phosphate + ADP + H(+) [RHEA:16125]
Member: hexokinase (EC 2.7.1.1); glucokinase (EC 2.7.1.2). Genes: ENSJHYG00000007973.1 (A0A8C5IVL0)
  D-glucose + ATP = D-glucose 6-phosphate + ADP + H(+) [RHEA:17825]
  a D-hexose + ATP = a D-hexose 6-phosphate + ADP + H(+) [RHEA:22740]
  D-fructose + ATP = D-fructose 6-phosphate + ADP + H(+) [RHEA:16125]
  D-mannose + ATP = D-mannose 6-phosphate + ADP + H(+) [RHEA:11028]

Pathway: hexose metabolism (carbohydrate metabolism) in Junco hyemalis.
